Glutamate metabolism in Muricomes intestini DSM 29489
Subsystem of AGORA2 Muricomes intestini DSM 29489, a genome-scale metabolic model of Muricomes intestini DSM 29489, version 2.01. It holds 7 reactions and 10 genes.
Reactions are grouped by the subsystem they have in other AGORA2 strains.

reaction | equation | compartment | EC | gene rule | PMID
GLUR: glutamate racemase | D-Glutamate <=> L-glutamate | cytoplasm | 5.1.1.3 | Muricomes_intestini_DSM_29489__.RAST.CDS.523 | -
GLNS: Glutamine Synthetase | ATP + L-glutamate + Ammonium => ADP + L-glutamine + H+ + phosphate | cytoplasm | 6.3.1.2 | Muricomes_intestini_DSM_29489__.RAST.CDS.1887 or Muricomes_intestini_DSM_29489__.RAST.CDS.787 | -
GLUN: glutaminase | L-glutamine + H2O => L-glutamate + Ammonium | cytoplasm | 1.4.1.13, 1.4.7.1, 3.5.1.2, 3.5.1.38, 4.3.3.6, 6.3.4.2, 6.3.5.2, 6.3.5.4, 6.3.5.5 | Muricomes_intestini_DSM_29489__.RAST.CDS.2769 | -
GLUDy: glutamate dehydrogenase (NADP) | L-glutamate + H2O + NADP+ <=> 2-Oxoglutarate + H+ + NADPH + Ammonium | cytoplasm | 1.4.1.4 | Muricomes_intestini_DSM_29489__.RAST.CDS.1687 | -
GLUOX: L-Glutamate:NADP+ oxidoreductase (transaminating) | 2 L-glutamate + NADP+ <=> 2-Oxoglutarate + L-glutamine + H+ + NADPH | cytoplasm | 1.4.1.13 | (Muricomes_intestini_DSM_29489__.RAST.CDS.3429 or Muricomes_intestini_DSM_29489__.RAST.CDS.1220) and (Muricomes_intestini_DSM_29489__.RAST.CDS.261 or Muricomes_intestini_DSM_29489__.RAST.CDS.3428) | -
P5CD: 1-pyrroline-5-carboxylate dehydrogenase | 1-Pyrroline-5-carboxylate + 2 H2O + NAD+ => L-glutamate + H+ + NADH | cytoplasm | 1.5.1.12 | Muricomes_intestini_DSM_29489__.RAST.CDS.3354 | -
PUTA3: 1-pyrroline-5-carboxylate dehydrogenase | L-Glutamate 5-semialdehyde + H2O + NAD+ => L-glutamate + 2 H+ + NADH | cytoplasm | 1.5.1.12 | Muricomes_intestini_DSM_29489__.RAST.CDS.3354 | -

Genes: Muricomes_intestini_DSM_29489__.RAST.CDS.1887, Muricomes_intestini_DSM_29489__.RAST.CDS.787, Muricomes_intestini_DSM_29489__.RAST.CDS.1687, Muricomes_intestini_DSM_29489__.RAST.CDS.2769, Muricomes_intestini_DSM_29489__.RAST.CDS.3429, Muricomes_intestini_DSM_29489__.RAST.CDS.1220, Muricomes_intestini_DSM_29489__.RAST.CDS.261, Muricomes_intestini_DSM_29489__.RAST.CDS.3428, Muricomes_intestini_DSM_29489__.RAST.CDS.523, Muricomes_intestini_DSM_29489__.RAST.CDS.3354